Hexose metabolism in Peribacillus deserti

Class: Carbohydrate metabolism. Proteins placed by automatic annotation (unreviewed entries).

Member: aldose 1-epimerase (EC 5.1.3.3). Genes: CUU66_11725 (A0A2N5M5U4)
  alpha-D-glucose = beta-D-glucose [RHEA:10264]
